L-threonine biosynthesis in Dokdonella immobilis

Class: Amino-acid biosynthesis. Proteins placed by automatic annotation (unreviewed entries).

Sub-pathway: L-threonine from L-aspartate
Step 1 of 5: aspartate kinase (EC 2.7.2.4); homoserine dehydrogenase (EC 1.1.1.3). Genes: SAMN05216289_104161 (A0A1I4WC52)
  L-aspartate + ATP = 4-phospho-L-aspartate + ADP [RHEA:23776]
  L-homoserine + NAD(+) = L-aspartate 4-semialdehyde + NADH + H(+) [RHEA:15757]
  L-homoserine + NADP(+) = L-aspartate 4-semialdehyde + NADPH + H(+) [RHEA:15761]
Step 2 of 5: aspartate-semialdehyde dehydrogenase (EC 1.2.1.11). Genes: asd (SAMN05216289_13219, A0A1I5A4X9)
  L-aspartate 4-semialdehyde + phosphate + NADP(+) = 4-phospho-L-aspartate + NADPH + H(+) [RHEA:24284]
Step 4 of 5: homoserine kinase (EC 2.7.1.39). Genes: thrB (SAMN05216289_104162, A0A1I4WCA5)
  L-homoserine + ATP = O-phospho-L-homoserine + ADP + H(+) [RHEA:13985]
Step 5 of 5: threonine synthase (EC 4.2.3.1). Genes: SAMN05216289_104163 (A0A1I4WDF0)
  O-phospho-L-homoserine + H2O = L-threonine + phosphate [RHEA:10840]

Not placed at a step:
Other members. Genes: SAMN05216289_11738 (A0A1I4YGZ7)
